Thiamine diphosphate biosynthesis in Geodermatophilus obscurus DSM 43160

Class: Cofactor biosynthesis. Proteins placed by automatic annotation (unreviewed entries).

Sub-pathway: 4-amino-2-methyl-5-diphosphomethylpyrimidine from 5-amino-1-(5-phospho-D-ribosyl)imidazole
Step 2 of 3: hydroxymethylpyrimidine kinase (EC 2.7.1.49); phosphooxymethylpyrimidine kinase (EC 2.7.4.7). Genes: Gobs_5051 (D2S7Z8)
  4-amino-5-hydroxymethyl-2-methylpyrimidine + ATP = 4-amino-2-methyl-5-(phosphooxymethyl)pyrimidine + ADP + H(+) [RHEA:23096]
  4-amino-2-methyl-5-(phosphooxymethyl)pyrimidine + ATP = 4-amino-2-methyl-5-(diphosphooxymethyl)pyrimidine + ADP [RHEA:19893]

Sub-pathway: thiamine phosphate from 4-amino-2-methyl-5-diphosphomethylpyrimidine and 4-methyl-5-(2-phosphoethyl)-thiazole
Step 1 of 1: thiamine phosphate synthase (EC 2.5.1.3). Genes: thiE (Gobs_5050, D2S7Z7)
  2-[(2R,5Z)-2-carboxy-4-methylthiazol-5(2H)-ylidene]ethyl phosphate + 4-amino-2-methyl-5-(diphosphooxymethyl)pyrimidine + 2 H(+) = thiamine phosphate + CO2 + diphosphate [RHEA:47844]
  2-(2-carboxy-4-methylthiazol-5-yl)ethyl phosphate + 4-amino-2-methyl-5-(diphosphooxymethyl)pyrimidine + 2 H(+) = thiamine phosphate + CO2 + diphosphate [RHEA:47848]
  4-methyl-5-(2-phosphooxyethyl)-thiazole + 4-amino-2-methyl-5-(diphosphooxymethyl)pyrimidine + H(+) = thiamine phosphate + diphosphate [RHEA:22328]

Sub-pathway: thiamine diphosphate from thiamine phosphate
Step 1 of 1: thiamine-phosphate kinase (EC 2.7.4.16). Genes: thiL (Gobs_4040, D2SEG9)
  thiamine phosphate + ATP = thiamine diphosphate + ADP [RHEA:15913]

Not placed at a step:
Member: glycine oxidase (EC 1.4.3.19). Genes: Gobs_0094 (D2SGM1)
  glycine + O2 + H2O = glyoxylate + H2O2 + NH4(+) [RHEA:11532]
Member: thiazole synthase (EC 2.8.1.10). Genes: thiG (Gobs_0092, D2SGL9)
  [ThiS sulfur-carrier protein]-C-terminal-Gly-aminoethanethioate + 2-iminoacetate + 1-deoxy-D-xylulose 5-phosphate = [ThiS sulfur-carrier protein]-C-terminal Gly-Gly + 2-[(2R,5Z)-2-carboxy-4-methylthiazol-5(2H)-ylidene]ethyl phosphate + 2 H2O + H(+) [RHEA:26297]
Member: aminopyrimidine aminohydrolase (EC 3.5.99.2). Genes: Gobs_0096 (D2SGM3)
  4-amino-5-aminomethyl-2-methylpyrimidine + H2O = 4-amino-5-hydroxymethyl-2-methylpyrimidine + NH4(+) [RHEA:31799]
  thiamine + H2O = 5-(2-hydroxyethyl)-4-methylthiazole + 4-amino-5-hydroxymethyl-2-methylpyrimidine + H(+) [RHEA:17509]
